# Pyrimidine metabolism - Deinococcus gobiensis
KEGG pathway dgo00240
Organism: Deinococcus gobiensis (Prokaryotes > Bacteria > Deinococcota > Deinococcus)
Genes are placed on KEGG's reference pathway by orthology. The organism may not use every step.
Class: Metabolism > Nucleotide metabolism

Pyrimidine degradation, uracil => beta-alanine, thymine => 3-aminoisobutanoate (module M00046, complete in this genome):
1. Uracil <=> 5,6-Dihydrouracil. 5,6-Dihydrouracil + NAD+ <=> Uracil + NADH + H+ (R00977, EC 1.3.1.1). Catalysed by dihydropyrimidine dehydrogenase (NAD+) subunit PreT: gltB (DGo_CA0640); dihydropyrimidine dehydrogenase (NAD+) subunit PreA: yeiA (DGo_CA0639).
2. 5,6-Dihydrouracil <=> 3-Ureidopropionate. 5,6-Dihydrouracil + H2O <=> 3-Ureidopropionate (R02269, EC 3.5.2.2). Catalysed by dihydropyrimidinase: dht (DGo_CA0638).
3. 3-Ureidopropionate => beta-Alanine. 3-Ureidopropionate + H2O <=> beta-Alanine + CO2 + Ammonia (R00905, EC 3.5.1.6). Catalysed by beta-ureidopropionase / N-carbamoyl-L-amino-acid hydrolase: argE (DGo_CA0633).
4. New starting compound: Thymine <=> (R)-5,6-Dihydrothymine. (R)-5,6-Dihydrothymine + NAD+ <=> Thymine + NADH + H+ (R11026, EC 1.3.1.1). Catalysed by dihydropyrimidine dehydrogenase (NAD+) subunit PreT: gltB; dihydropyrimidine dehydrogenase (NAD+) subunit PreA: yeiA.
5. (R)-5,6-Dihydrothymine <=> (R)-3-Ureidoisobutyrate. (R)-5,6-Dihydrothymine + H2O <=> (R)-3-Ureidoisobutyrate (R03055, EC 3.5.2.2). Catalysed by dihydropyrimidinase: dht.
6. (R)-3-Ureidoisobutyrate => (R)-3-Amino-2-methylpropanoate. (R)-3-Ureidoisobutyrate + H2O <=> (R)-3-Amino-2-methylpropanoate + CO2 + Ammonia (R04666, EC 3.5.1.6). Catalysed by beta-ureidopropionase / N-carbamoyl-L-amino-acid hydrolase: argE.

Pyrimidine ribonucleotide biosynthesis, UMP => UDP/UTP,CDP/CTP (module M00052, complete in this genome):
1. UMP <=> UDP. ATP + UMP <=> ADP + UDP (R00158, EC 2.7.4.22). Catalysed by uridylate kinase: pyrH (DGo_CA1841).
2. UDP <=> UTP. ATP + UDP <=> ADP + UTP (R00156, EC 2.7.4.6). Catalysed by nucleoside-diphosphate kinase: ndk (DGo_CA0408).
3. UTP => CTP. ATP + UTP + Ammonia <=> ADP + Orthophosphate + CTP (R00571, EC 6.3.4.2). Catalysed by CTP synthase: DGo_CA2203. Alternatively: ATP + UTP + L-Glutamine + H2O <=> ADP + Orthophosphate + CTP + L-Glutamate (R00573, EC 6.3.4.2). Catalysed by CTP synthase: DGo_CA2203.
4. CTP <=> CDP. ATP + CDP <=> ADP + CTP (R00570, EC 2.7.4.6). Catalysed by nucleoside-diphosphate kinase: ndk.

Deoxyribonucleotide biosynthesis, ADP/GDP/CDP/UDP => dATP/dGTP/dCTP/dUTP (module M00053, complete in this genome):
1. ADP => dADP. dADP + Thioredoxin disulfide + H2O <=> Thioredoxin + ADP (R02017, EC 1.17.4.1). Catalysed by ribonucleoside-diphosphate reductase alpha chain: nrdE (DGo_PA0202); ribonucleoside-diphosphate reductase beta chain: nrdF (DGo_PA0203).
2. dADP => dATP. ATP + dADP <=> ADP + dATP (R01137, EC 2.7.4.6). Catalysed by nucleoside-diphosphate kinase: ndk.
3. New starting compound: GDP => dGDP. dGDP + Thioredoxin disulfide + H2O <=> GDP + Thioredoxin (R02019, EC 1.17.4.1). Catalysed by ribonucleoside-diphosphate reductase alpha chain: nrdE; ribonucleoside-diphosphate reductase beta chain: nrdF.
4. dGDP => dGTP. ATP + dGDP <=> ADP + dGTP (R01857, EC 2.7.4.6). Catalysed by nucleoside-diphosphate kinase: ndk.
5. New starting compound: CDP => dCDP. dCDP + Thioredoxin disulfide + H2O <=> Thioredoxin + CDP (R02024, EC 1.17.4.1). Catalysed by ribonucleoside-diphosphate reductase alpha chain: nrdE; ribonucleoside-diphosphate reductase beta chain: nrdF.
6. dCDP <=> dCTP. ATP + dCDP <=> ADP + dCTP (R02326, EC 2.7.4.6). Catalysed by nucleoside-diphosphate kinase: ndk.
7. New starting compound: UDP => dUDP. dUDP + Thioredoxin disulfide + H2O <=> Thioredoxin + UDP (R02018, EC 1.17.4.1). Catalysed by ribonucleoside-diphosphate reductase alpha chain: nrdE; ribonucleoside-diphosphate reductase beta chain: nrdF.
8. dUDP <=> dUTP. ATP + dUDP <=> ADP + dUTP (R02331, EC 2.7.4.6). Catalysed by nucleoside-diphosphate kinase: ndk.

De novo pyrimidine biosynthesis, glutamine (+ PRPP) => UMP (module M00051, partly present):
1. L-Glutamine => Carbamoyl phosphate. 2 ATP + L-Glutamine + HCO3- + H2O <=> 2 ADP + Orthophosphate + L-Glutamate + Carbamoyl phosphate (R00575, EC 6.3.5.5). Catalysed by carbamoyl-phosphate synthase large subunit: carB (DGo_CA0382); carbamoyl-phosphate synthase small subunit: carA (DGo_CA0398).
2. Carbamoyl phosphate => N-Carbamoyl-L-aspartate. Carbamoyl phosphate + L-Aspartate <=> Orthophosphate + N-Carbamoyl-L-aspartate (R01397, EC 2.1.3.2). Catalysed by aspartate carbamoyltransferase catalytic subunit: pyrB (DGo_CA2069).
3. N-Carbamoyl-L-aspartate <=> (S)-Dihydroorotate. (S)-Dihydroorotate + H2O <=> N-Carbamoyl-L-aspartate (R01993, EC 3.5.2.3). Catalysed by dihydroorotase: pyrC (DGo_CA2072).
4. (S)-Dihydroorotate <=> Orotate. (S)-Dihydroorotate + Quinone <=> Orotate + Hydroquinone (R01868, EC 1.3.5.2). Catalysed by dihydroorotate dehydrogenase: pyrD (DGo_CA1165).
5. Orotate + 5-Phospho-alpha-D-ribose 1-diphosphate <=> Orotidine 5'-phosphate. Orotidine 5'-phosphate + Diphosphate <=> Orotate + 5-Phospho-alpha-D-ribose 1-diphosphate (R01870, EC 2.4.2.10). Catalysed by orotate phosphoribosyltransferase: pyrE (DGo_CA2740).
6. Orotidine 5'-phosphate => UMP. Orotidine 5'-phosphate <=> UMP + CO2 (R00965, EC 4.1.1.23). Catalysed by orotidine-5'-phosphate decarboxylase: pyrF (DGo_CA1707).

Pyrimidine deoxyribonucleotide biosynthesis, UDP => dTTP (module M00938, partly present):
1. UDP => dUDP. Reaction R02018 (nrdE, nrdF), as in step 7 of module M00053.
2. dUDP <=> dUTP. Reaction R02331 (ndk), as in step 8 of module M00053.
3. dUTP => dUMP. Reaction R02100. No gene is listed for this step.
4. dUMP => dTMP. 5,10-Methylenetetrahydrofolate + dUMP + NADPH + H+ <=> Tetrahydrofolate + dTMP + NADP+ (R06613, EC 2.1.1.148). Catalysed by thymidylate synthase (FAD): thyX (DGo_CA2416).
5. dTMP => dTDP. ATP + dTMP <=> ADP + dTDP (R02094, EC 2.7.4.9). Catalysed by dTMP kinase: DGo_CA2637.
6. dTDP <=> dTTP. ATP + dTDP <=> ADP + dTTP (R02093, EC 2.7.4.6). Catalysed by nucleoside-diphosphate kinase: ndk.

Further reactions:
- Uracil => UMP. UMP + Diphosphate <=> Uracil + 5-Phospho-alpha-D-ribose 1-diphosphate (R00966, EC 2.4.2.9). Catalysed by uracil phosphoribosyltransferase: DGo_CA1660; pyrimidine operon attenuation protein / uracil phosphoribosyltransferase: pyrR (DGo_CA2068).
- UMP => Uridine. UMP + H2O <=> Uridine + Orthophosphate (R00963, EC 3.1.3.5). Catalysed by 5'-nucleotidase: DGo_CA1774; 5'/3'-nucleotidase: surE (DGo_CA2925); 5'-nucleotidase / UDP-sugar diphosphatase: DGo_PA0058.
- Uridine => UMP. ATP + Uridine <=> ADP + UMP (R00964, EC 2.7.1.48). Catalysed by uridine kinase: udk (DGo_CA2728).
- Uracil <=> Pseudouridine 5'-phosphate. Uracil + D-Ribose 5-phosphate <=> Pseudouridine 5'-phosphate + H2O (R01055, EC 4.2.1.70). Catalysed by pseudouridylate synthase: DGo_CA0354.
- Uridine => UMP. UTP + Uridine <=> UDP + UMP (R00967). Catalysed by uridine kinase: udk.
- Uridine => UMP. GTP + Uridine <=> GDP + UMP (R00968, EC 2.7.1.48). Catalysed by uridine kinase: udk.
- Uridine => UMP. ITP + Uridine <=> IDP + UMP (R00970). Catalysed by uridine kinase: udk.
- Uridine <=> Uracil. Uridine + Orthophosphate <=> Uracil + alpha-D-Ribose 1-phosphate (R01876, EC 2.4.2.2). Catalysed by pyrimidine-nucleoside phosphorylase: DGo_CA0239.
- Uridine => UMP. dGTP + Uridine <=> dGDP + UMP (R01880). Catalysed by uridine kinase: udk.
- Uridine => UMP. dTTP + Uridine <=> dTDP + UMP (R02097). Catalysed by uridine kinase: udk.
- Uridine => UMP. dCTP + Uridine <=> dCDP + UMP (R02327). Catalysed by uridine kinase: udk.
- Uridine => UMP. dUTP + Uridine <=> dUDP + UMP (R02332). Catalysed by uridine kinase: udk.
- dUMP => dUDP. ATP + dUMP <=> ADP + dUDP (R02098, EC 2.7.4.9). Catalysed by dTMP kinase: DGo_CA2637.
- dUMP => Deoxyuridine. dUMP + H2O <=> Deoxyuridine + Orthophosphate (R02102, EC 3.1.3.5). Catalysed by 5'-nucleotidase: DGo_CA1774; 5'/3'-nucleotidase: surE; 5'-nucleotidase / UDP-sugar diphosphatase: DGo_PA0058.
- Deoxyuridine => dUMP. ATP + Deoxyuridine <=> ADP + dUMP (R02099, EC 2.7.1.21). Catalysed by thymidine kinase: tdk (DGo_CA2342).
- Deoxyuridine <=> Uracil. Deoxyuridine + Orthophosphate <=> Uracil + 2-Deoxy-D-ribose 1-phosphate (R02484, EC 2.4.2.2). Catalysed by pyrimidine-nucleoside phosphorylase: DGo_CA0239.
- dTMP => Thymidine. dTMP + H2O <=> Thymidine + Orthophosphate (R01569, EC 3.1.3.5). Catalysed by 5'-nucleotidase: DGo_CA1774; 5'/3'-nucleotidase: surE; 5'-nucleotidase / UDP-sugar diphosphatase: DGo_PA0058.
- Thymidine => dTMP. ATP + Thymidine <=> ADP + dTMP (R01567, EC 2.7.1.21). Catalysed by thymidine kinase: tdk.
- Thymidine <=> Thymine + 2-Deoxy-D-ribose 1-phosphate. Thymidine + Orthophosphate <=> Thymine + 2-Deoxy-D-ribose 1-phosphate (R01570, EC 2.4.2.2). Catalysed by pyrimidine-nucleoside phosphorylase: DGo_CA0239.
- dTTP => dTMP. dTTP + H2O <=> dTMP + Diphosphate (R11323, EC 3.6.1.-). Catalysed by nucleoside triphosphate pyrophosphatase: maf (DGo_CA1405).
- UTP => UMP. UTP + H2O <=> UMP + Diphosphate (R00662, EC 3.6.1.-). Catalysed by nucleoside triphosphate pyrophosphatase: maf.
- CTP => CMP. CTP + H2O <=> CMP + Diphosphate (R00515, EC 3.6.1.-). Catalysed by nucleoside triphosphate pyrophosphatase: maf.
- Cytosine <=> Cytidine. Cytidine + Orthophosphate <=> Cytosine + alpha-D-Ribose 1-phosphate (R02296, EC 2.4.2.2). Catalysed by pyrimidine-nucleoside phosphorylase: DGo_CA0239.
- Cytidine => CMP. ATP + Cytidine <=> ADP + CMP (R00513, EC 2.7.1.48). Catalysed by uridine kinase: udk.
- CMP => Cytidine. CMP + H2O <=> Cytidine + Orthophosphate (R00511, EC 3.1.3.5). Catalysed by 5'-nucleotidase: DGo_CA1774; 5'/3'-nucleotidase: surE; 5'-nucleotidase / UDP-sugar diphosphatase: DGo_PA0058.
- Cytidine => CMP. UTP + Cytidine <=> UDP + CMP (R00516). Catalysed by uridine kinase: udk.
- CMP <=> CDP. ATP + CMP <=> ADP + CDP (R00512, EC 2.7.4.25). Catalysed by CMP/dCMP kinase: DGo_CA0216.
- dCMP => Deoxycytidine. dCMP + H2O <=> Deoxycytidine + Orthophosphate (R01664, EC 3.1.3.5). Catalysed by 5'-nucleotidase: DGo_CA1774; 5'/3'-nucleotidase: surE; 5'-nucleotidase / UDP-sugar diphosphatase: DGo_PA0058.
- Deoxycytidine => dCMP. ATP + Deoxycytidine <=> ADP + dCMP (R01666, EC 2.7.1.74). Catalysed by deoxyadenosine/deoxycytidine kinase: dnk (DGo_CA0181).
- dCMP <=> dCDP. ATP + dCMP <=> ADP + dCDP (R01665, EC 2.7.4.25). Catalysed by CMP/dCMP kinase: DGo_CA0216.
- 2'-Deoxy-5-hydroxymethylcytidine-5'-diphosphate => 2'-Deoxy-5-hydroxymethylcytidine-5'-triphosphate. 2'-Deoxy-5-hydroxymethylcytidine-5'-diphosphate + ATP <=> 2'-Deoxy-5-hydroxymethylcytidine-5'-triphosphate + ADP (R00139, EC 2.7.4.6). Catalysed by nucleoside-diphosphate kinase: ndk.
- Deoxycytidine => Deoxyuridine. Deoxycytidine + H2O <=> Deoxyuridine + Ammonia (R02485, EC 3.5.4.5). Catalysed by cytidine deaminase: DGo_CA1270.
- dCTP => dUTP. dCTP + H2O <=> dUTP + Ammonia (R02325, EC 3.5.4.13). Catalysed by dCTP deaminase: dcd (DGo_CA2281).
- Cytidine => CMP. GTP + Cytidine <=> GDP + CMP (R00517, EC 2.7.1.48). Catalysed by uridine kinase: udk.
- Cytidine => CMP. dATP + Cytidine <=> dADP + CMP (R01548). Catalysed by uridine kinase: udk.
- Cytidine => Uridine. Cytidine + H2O <=> Uridine + Ammonia (R01878, EC 3.5.4.5). Catalysed by cytidine deaminase: DGo_CA1270.
- Cytidine => CMP. dGTP + Cytidine <=> dGDP + CMP (R02091). Catalysed by uridine kinase: udk.
- Cytidine => CMP. dCTP + Cytidine <=> dCDP + CMP (R02371). Catalysed by uridine kinase: udk.
- Cytidine => CMP. dUTP + Cytidine <=> dUDP + CMP (R02372). Catalysed by uridine kinase: udk.
- 2',3'-Cyclic UMP => 3'-UMP. 2',3'-Cyclic UMP + H2O <=> 3'-UMP (R03538, EC 3.1.4.16). Catalysed by 2',3'-cyclic-nucleotide 2'-phosphodiesterase / 3'-nucleotidase: cpdB (DGo_CA0962); 2',3'-cyclic-nucleotide 2'-phosphodiesterase / phosphoenolpyruvate phosphatase: DGo_CA1494.
- 3'-UMP => Uridine. 3'-UMP + H2O <=> Uridine + Orthophosphate (R01877, EC 3.1.3.6). Catalysed by 2',3'-cyclic-nucleotide 2'-phosphodiesterase / 3'-nucleotidase: cpdB; 5'/3'-nucleotidase: surE.
- 2',3'-Cyclic CMP => 3'-CMP. 2',3'-Cyclic CMP + H2O <=> 3'-CMP (R03929, EC 3.1.4.16). Catalysed by 2',3'-cyclic-nucleotide 2'-phosphodiesterase / 3'-nucleotidase: cpdB; 2',3'-cyclic-nucleotide 2'-phosphodiesterase / phosphoenolpyruvate phosphatase: DGo_CA1494.
- 3'-CMP => Cytidine. 3'-CMP + H2O <=> Cytidine + Orthophosphate (R02370, EC 3.1.3.6). Catalysed by 2',3'-cyclic-nucleotide 2'-phosphodiesterase / 3'-nucleotidase: cpdB; 5'/3'-nucleotidase: surE.

Modules complete in this genome:
- Pyrimidine degradation, uracil => beta-alanine, thymine => 3-aminoisobutanoate (M00046)
- Pyrimidine ribonucleotide biosynthesis, UMP => UDP/UTP,CDP/CTP (M00052)
- Deoxyribonucleotide biosynthesis, ADP/GDP/CDP/UDP => dATP/dGTP/dCTP/dUTP (M00053)
